One subsystem of HepG2 (ecModels, cell_lines), a genome-scale metabolic model of Homo sapiens: 16 reactions and 39 genes.

- histidine → CO2 + histamine in the cytosol. HMR_4428 (EC 4.1.1.22, 4.1.1.28), encoded by DDC.
- histamine + SAM → N-methylhistamine + SAH in the cytosol. HMR_4429 (EC 2.1.1.8), encoded by HNMT.
- H2O + N-methylhistamine + O2 → H2O2 + methylimidazole-acetaldehyde + NH3 in the cytosol. HMR_4430 (EC 1.4.3.4), encoded by MAOB or AOC3 or MAOA.
- H2O + methylimidazole-acetaldehyde + NAD+ → H+ + methylimidazoleacetic acid + NADH in the cytosol. HMR_4431 (EC 1.2.1.5), encoded by ALDH3B1 or ALDH3A1.
- H2O + histamine + O2 → H2O2 + imidazole-4-acetaldehyde + NH3 in the cytosol. HMR_8783 (EC 1.4.3.6, 1.4.3.21, 1.4.3.22), encoded by AOC3.
- H2O + imidazole-4-acetaldehyde + NAD+ → H+ + imidazole-4-acetate + NADH in the cytosol. HMR_8784 (EC 1.2.1.3), encoded by ALDH3A2 or ALDH2 or ALDH1B1 or ALDH9A1 or ALDH7A1.
- histidine → NH3 + urocanate in the cytosol. HMR_4437 (EC 4.3.1.3), encoded by HAL.
- H2O + urocanate → 4-imidazolone-5-propanoate in the cytosol. HMR_4712 (EC 4.2.1.49), encoded by UROC1.
- 4-imidazolone-5-propanoate + H2O → N-formimino-L-glutamate in the cytosol. HMR_4660 (EC 3.5.2.7), encoded by AMDHD1.
- 5-formiminotetrahydrofolate + glutamate ⇌ N-formimino-L-glutamate + THF in the cytosol. HMR_4658 (EC 2.1.2.5), encoded by FTCD.
- GSH + urocanate ⇌ S-[2-carboxy-1-(1H-imidazol-4-yl)ethyl]glutathione in the cytosol. HMR_5337 (EC 2.5.1.-), encoded by COX10 or ARID4B or DHDDS or UBIAD1 or TYW2.
- 2 H+ + H2O + S-[2-carboxy-1-(1H-imidazol-4-yl)ethyl]glutathione ⇌ glutamate + glycine + S-[2-carboxy-1-(1H-imidazol-4-yl)ethyl]-L-cysteine in the cytosol. HMR_5336 (EC 3.5.1.-), encoded by SIRT2 or SIRT6 or ACER3 or SIRT1 or SIRT5 or OARD1 or ACY3 or MACROD1 or NAAA or SIRT3 or NTAQ1 or NTAN1 or SIRT7.
- acetyl-CoA + S-[2-carboxy-1-(1H-imidazol-4-yl)ethyl]-L-cysteine → CoA + N-acetyl-S-[2-carboxy-1-(1H-imidazol-4-yl)ethyl]-L-cysteine in the cytosol. HMR_5338 (EC 2.3.1.199), encoded by ELOVL5 or ELOVL1 or ELOVL7 or ELOVL6 or ELOVL2.
- H2O + N-acetyl-S-[2-carboxy-1-(1H-imidazol-4-yl)ethyl]-L-cysteine ⇌ acetate + S-[2-carboxy-1-(1H-imidazol-4-yl)ethyl]-L-cysteine in the cytosol. HMR_5339 (EC 3.5.1.-), encoded by SIRT2 or SIRT6 or ACER3 or SIRT1 or SIRT5 or OARD1 or ACY3 or MACROD1 or NAAA or SIRT3 or NTAQ1 or NTAN1 or SIRT7.
- H+ + H2O + S-[2-carboxy-1-(1H-imidazol-4-yl)ethyl]-L-cysteine → NH4+ + S-[2-carboxy-1-(1H-imidazol-4-yl)ethyl]-3-thiolactate in the cytosol. HMR_5340 (EC 3.5.1.-), encoded by SIRT2 or SIRT6 or ACER3 or SIRT1 or SIRT5 or OARD1 or ACY3 or MACROD1 or NAAA or SIRT3 or NTAQ1 or NTAN1 or SIRT7.
- H2O + imidazole-4-acetaldehyde + NAD+ → H+ + imidazole-4-acetate + NADH in the mitochondria. HMR_8786 (EC 1.2.1.4, 1.2.1.5), encoded by ALDH2 or ALDH1B1 or ALDH7A1.

Genes: DDC, HNMT, MAOB, AOC3, MAOA, ALDH3B1, ALDH3A1, HAL, FTCD, AMDHD1, UROC1, SIRT2, SIRT6, ACER3, SIRT1, SIRT5, OARD1, ACY3, MACROD1, NAAA, SIRT3, NTAQ1, NTAN1, SIRT7, COX10, ARID4B, DHDDS, UBIAD1, TYW2, ELOVL5, ELOVL1, ELOVL7, ELOVL6, ELOVL2, ALDH3A2, ALDH2, ALDH1B1, ALDH9A1, ALDH7A1

Subsystem: Histidine metabolism